Peptidoglycan biosynthesis in Noviherbaspirillum humi

Class: Cell wall biogenesis. Proteins placed by automatic annotation (unreviewed entries).

Member: D-alanine--D-alanine ligase (EC 6.3.2.4). Genes: ddl (SAMN06265795_101570, A0A239CNT9)
  2 D-alanine + ATP = D-alanyl-D-alanine + ADP + phosphate + H(+) [RHEA:11224]
Member: UDP-N-acetylmuramate dehydrogenase (EC 1.3.1.98). Genes: murB (SAMN06265795_10586, A0A239GLW0)
  UDP-N-acetyl-alpha-D-muramate + NADP(+) = UDP-N-acetyl-3-O-(1-carboxyvinyl)-alpha-D-glucosamine + NADPH + H(+) [RHEA:12248]
Member: glutamate racemase (EC 5.1.1.3). Genes: murI (SAMN06265795_102291, A0A239DNL2)
  L-glutamate = D-glutamate [RHEA:12813]
Member: UDP-N-acetylmuramoyl-L-alanine--D-glutamate ligase (EC 6.3.2.9). Genes: murD (SAMN06265795_101566, A0A239CNH7)
  UDP-N-acetyl-alpha-D-muramoyl-L-alanine + D-glutamate + ATP = UDP-N-acetyl-alpha-D-muramoyl-L-alanyl-D-glutamate + ADP + phosphate + H(+) [RHEA:16429]
Member: UDP-N-acetylglucosamine 1-carboxyvinyltransferase (EC 2.5.1.7). Genes: murA (SAMN06265795_11283, A0A239JDI2)
  phosphoenolpyruvate + UDP-N-acetyl-alpha-D-glucosamine = UDP-N-acetyl-3-O-(1-carboxyvinyl)-alpha-D-glucosamine + phosphate [RHEA:18681]
Member: UDP-N-acetylmuramate--L-alanine ligase (EC 6.3.2.8). Genes: murC (SAMN06265795_101569, A0A239CPJ2)
  UDP-N-acetyl-alpha-D-muramate + L-alanine + ATP = UDP-N-acetyl-alpha-D-muramoyl-L-alanine + ADP + phosphate + H(+) [RHEA:23372]
Member: UDP-N-acetylmuramoyl-L-alanyl-D-glutamate--2,6-diaminopimelate ligase (EC 6.3.2.13). Genes: murE (SAMN06265795_101563, A0A239CNC5)
  UDP-N-acetyl-alpha-D-muramoyl-L-alanyl-D-glutamate + meso-2,6-diaminopimelate + ATP = UDP-N-acetyl-alpha-D-muramoyl-L-alanyl-gamma-D-glutamyl-meso-2,6-diaminopimelate + ADP + phosphate + H(+) [RHEA:23676]
Member: peptidoglycan glycosyltransferase (EC 2.4.99.28). Genes: SAMN06265795_101183 (A0A239C270), mrdB (SAMN06265795_101359, A0A239CBQ2), ftsW (SAMN06265795_101567, A0A239CNM4), mtgA (SAMN06265795_101624, A0A239CRU8), SAMN06265795_102469 (A0A239E177), SAMN06265795_10961 (A0A239IDK1), SAMN06265795_112122 (A0A239JFX7), SAMN06265795_12136 (A0A239LD33)
  [GlcNAc-(1->4)-Mur2Ac(oyl-L-Ala-gamma-D-Glu-L-Lys-D-Ala-D-Ala)](n)-di-trans,octa-cis-undecaprenyl diphosphate + beta-D-GlcNAc-(1->4)-Mur2Ac(oyl-L-Ala-gamma-D-Glu-L-Lys-D-Ala-D-Ala)-di-trans,octa-cis-undecaprenyl diphosphate = [GlcNAc-(1->4)-Mur2Ac(oyl-L-Ala-gamma-D-Glu-L-Lys-D-Ala-D-Ala)](n+1)-di-trans,octa-cis-undecaprenyl diphosphate + di-trans,octa-cis-undecaprenyl diphosphate + H(+) [RHEA:23708]
Member: UDP-N-acetylmuramoyl-tripeptide--D-alanyl-D-alanine ligase (EC 6.3.2.10). Genes: murF (SAMN06265795_101564, A0A239CQJ1)
  D-alanyl-D-alanine + UDP-N-acetyl-alpha-D-muramoyl-L-alanyl-gamma-D-glutamyl-meso-2,6-diaminopimelate + ATP = UDP-N-acetyl-alpha-D-muramoyl-L-alanyl-gamma-D-glutamyl-meso-2,6-diaminopimeloyl-D-alanyl-D-alanine + ADP + phosphate + H(+) [RHEA:28374]
Member: phospho-N-acetylmuramoyl-pentapeptide-transferase (EC 2.7.8.13). Genes: mraY (SAMN06265795_101565, A0A239CNI2)
  UDP-N-acetyl-alpha-D-muramoyl-L-alanyl-gamma-D-glutamyl-meso-2,6-diaminopimeloyl-D-alanyl-D-alanine + di-trans,octa-cis-undecaprenyl phosphate = di-trans,octa-cis-undecaprenyl diphospho-N-acetyl-alpha-D-muramoyl-L-alanyl-D-glutamyl-meso-2,6-diaminopimeloyl-D-alanyl-D-alanine + UMP [RHEA:28386]
Member: undecaprenyldiphospho-muramoylpentapeptide beta-N-acetylglucosaminyltransferase (EC 2.4.1.227). Genes: murG (SAMN06265795_101568, A0A239CNP0)
  di-trans,octa-cis-undecaprenyl diphospho-N-acetyl-alpha-D-muramoyl-L-alanyl-D-glutamyl-meso-2,6-diaminopimeloyl-D-alanyl-D-alanine + UDP-N-acetyl-alpha-D-glucosamine = di-trans,octa-cis-undecaprenyl diphospho-[N-acetyl-alpha-D-glucosaminyl-(1->4)]-N-acetyl-alpha-D-muramoyl-L-alanyl-D-glutamyl-meso-2,6-diaminopimeloyl-D-alanyl-D-alanine + UDP + H(+) [RHEA:31227]
Other members. Genes: SAMN06265795_101279 (A0A239C5U9), mrdA (SAMN06265795_101358, A0A239CAX3), SAMN06265795_101376 (A0A239CBX4), ftsI (SAMN06265795_101562, A0A239CP41), SAMN06265795_102232 (A0A239DKN4), murJ (SAMN06265795_102388, A0A239DWX4), SAMN06265795_103146 (A0A239F4R7)
